Organism: Mesorhizobium muleiense. Proteins placed by automatic annotation (unreviewed entries).

Other members. Genes: SAMN05428953_104201 (A0A1G8QY56)

Pathway: nitrate reduction (assimilation) (nitrogen metabolism) in Mesorhizobium muleiense.
